5,6,7,8-tetrahydromethanopterin biosynthesis in Natrinema zhouii

Class: Cofactor biosynthesis. Proteins placed by automatic annotation (unreviewed entries).

Member: GTP cyclohydrolase IV (EC 3.5.4.39). Genes: mptA (HYG81_12020, A0A7D6CN86)
  GTP + H2O = 7,8-dihydroneopterin 2',3'-cyclic phosphate + formate + diphosphate + H(+) [RHEA:25860]
Member: beta-ribofuranosylphenol 5'-phosphate synthase (EC 2.4.2.54). Genes: HYG81_02260 (A0A7D6GS25)
  5-phospho-alpha-D-ribose 1-diphosphate + 4-hydroxybenzoate + H(+) = 4-(beta-D-ribofuranosyl)phenol 5'-phosphate + CO2 + diphosphate [RHEA:48556]
